# Sphingolipid metabolism - Flavobacterium pallidum
KEGG pathway fpal00600
Organism: Flavobacterium pallidum (Prokaryotes > Bacteria > Bacteroidota > Flavobacterium)
Derived from the reference map by orthology, which does not show that the pathway is active here.
Class: Metabolism > Lipid metabolism

Reactions
  Glucosylceramide => N-Acylsphingosine. Glucosylceramide + H2O <=> D-Glucose + N-Acylsphingosine (R01498, EC 3.2.1.45). Catalysed by glucosylceramidase: HYN49_06490, HYN49_07780.
  Lactosylceramide => Glucosylceramide. Lactosylceramide + H2O <=> Glucosylceramide + D-Galactose (R03355, EC 3.2.1.23). Catalysed by beta-galactosidase: HYN49_04050.
  Gangliotriaosylceramide-II3 sulfate => Lactosylceramide sulfate. Gangliotriaosylceramide-II3 sulfate + H2O <=> Lactosylceramide sulfate + N-Acetyl-D-galactosamine (R12963, EC 3.2.1.52). Catalysed by hexosaminidase: HYN49_06070.
  Globoside => alpha-D-Galactosyl-(1->4)-beta-D-galactosyl-(1->4)-beta-D-glucosyl-(1<->1)-ceramide. alpha-D-Galactosyl-(1->4)-beta-D-galactosyl-(1->4)-beta-D-glucosyl-(1<->1)-ceramide + N-Acetyl-D-galactosamine <=> Globoside + H2O (R04184, EC 3.2.1.52). Catalysed by hexosaminidase: HYN49_06070.
  N-Acetyl-D-galactosaminyl-(N-acetylneuraminyl)-D-galactosyl-D-glucosylceramide => GM3. N-Acetyl-D-galactosaminyl-(N-acetylneuraminyl)-D-galactosyl-D-glucosylceramide + H2O <=> GM3 + N-Acetyl-D-galactosamine (R04586, EC 3.2.1.52). Catalysed by hexosaminidase: HYN49_06070.
  GA2 => Lactosylceramide. GA2 + H2O <=> Lactosylceramide + N-Acetyl-D-galactosamine (R03492, EC 3.2.1.52). Catalysed by hexosaminidase: HYN49_06070.
  D-Glucosylsphingosine => Sphingosine. D-Glucosylsphingosine + H2O <=> D-Glucose + Sphingosine (R13178, EC 3.2.1.45). Catalysed by glucosylceramidase: HYN49_06490, HYN49_07780.
